LOC103867515 targets (part 1 of 3)
Brassica rapa, PlantRegMap

Genes with the motif in their promoter (3883):
LOC103869612, LOC103840049, LOC103828346, LOC103871122, LOC103841214, LOC103866480, LOC103836609, LOC103837399, LOC103847671, LOC103868360, LOC103841116, LOC103873043, LOC103862030, LOC103848504, LOC103835170, LOC103847839, LOC103830590, LOC103840676, LOC103833989, LOC103827664, LOC103859623, LOC103835398, LOC103835742, LOC103872332, LOC103840153,
LOC103870662, LOC103874878, LOC103870197, LOC103836316, LOC103850961, LOC103873452, LOC103833128, LOC103839746, LOC103873610, LOC103855570, LOC103847366, LOC103854053, LOC103868869, LOC103870533, LOC103834212, LOC103848511, LOC103845270, LOC103865677, LOC103856635, LOC103859052, LOC103855059, LOC103868759, LOC103845384, LOC103866961, LOC103848180,
LOC103849829, LOC103870305, LOC103852165, LOC103849056, LOC103836669, LOC103867633, LOC103850680, LOC103866359, LOC103874319, LOC103840185, LOC103844283, LOC103827751, LOC103873356, LOC103870442, LOC103835201, LOC103873938, LOC103851184, LOC103855502, LOC103859142, LOC103849537, LOC103828421, LOC103858385, LOC103862307, LOC103860557, LOC103845657,
LOC103842632, LOC103865667, LOC103841986, LOC103856814, LOC103845630, LOC103854406, LOC103852164, LOC103829119, LOC103833635, LOC103863124, LOC103869240, LOC103854473, LOC103829396, LOC103852862, LOC103864440, LOC103857850, LOC103859161, LOC103827991, LOC103866103, LOC103874756, LOC103871228, LOC103847119, LOC103874602, LOC103867839, LOC103850236,
LOC103841929, LOC103854982, LOC103852039, LOC103828553, LOC103868865, LOC103855202, LOC103834191, LOC103862163, LOC103871282, LOC103833900, LOC103849809, LOC103870852, LOC103832434, LOC103850429, LOC103836718, LOC103874071, LOC103845617, LOC103862637, LOC103873755, LOC103828930, LOC103850653, LOC103863223, LOC103858108, LOC103847780, LOC103835853,
LOC103863158, LOC103851332, LOC103863623, LOC103851464, LOC103839029, LOC103851531, LOC103838227, LOC103873839, TRNAE-UUC, LOC103845025, LOC103832384, LOC103857071, LOC103844845, LOC103872715, LOC103835892, LOC103828779, LOC103839436, LOC103845613, LOC103862420, LOC103871408, LOC103862507, LOC103865160, LOC103873616, LOC103871983, LOC103869531,
LOC103857221, LOC103854423, LOC103851038, LOC103850618, LOC103867518, LOC103834658, LOC103851782, LOC103839096, LOC103843469, TRNAR-UCG, LOC103873761, LOC103855399, LOC103830261, LOC103870955, LOC103852157, LOC103831639, LOC103858887, LOC103854575, LOC103840178, LOC103859409, LOC103830322, LOC103867021, LOC103856098, LOC103845685, LOC103833088,
LOC103868622, LOC103870208, LOC103848447, LOC103841248, LOC103872079, LOC103842741, LOC103856302, LOC103840347, LOC103857597, LOC103831595, LOC103848423, LOC103863668, LOC103852424, LOC103864253, LOC103830398, LOC103852783, LOC103838233, LOC103845623, LOC103846902, LOC103873828, LOC103846495, LOC103862019, LOC103839619, LOC103837029, LOC103841734,
LOC103858803, LOC103828391, LOC103831007, LOC103875290, LOC103850903, LOC103870658, LOC103833244, LOC103852153, LOC103832101, LOC103846524, LOC103874050, LOC103862140, LOC103841507, LOC103830304, LOC103850076, LOC103857441, LOC103874928, LOC103872580, LOC103829989, LOC103846584, LOC103837897, LOC103841529, LOC103863880, LOC103862490, LOC103865530,
LOC103863604, LOC103861244, LOC103874226, LOC103836448, LOC103860632, LOC103857379, LOC103858048, LOC103832366, LOC103841764, LOC103870893, LOC103848933, LOC103830064, LOC103847598, LOC103840737, LOC103847414, LOC103837543, LOC103847137, LOC103851874, LOC103859748, LOC103853329, LOC103855574, LOC103828507, LOC103872797, LOC103863267, LOC103842175,
LOC103829820, LOC103858848, LOC103832368, LOC103861890, LOC103847452, LOC103874487, LOC103847159, LOC103840670, LOC103842529, LOC103847205, LOC103829024, LOC103867174, LOC103854349, LOC103837602, LOC103833896, LOC103872447, LOC103837321, LOC103847690, LOC103855090, LOC103854243, LOC103835740, LOC103865723, LOC103869532, LOC103869148, LOC103853592,
LOC103848811, LOC103858678, LOC103850931, LOC103841311, LOC103862717, LOC103851535, LOC103859198, LOC103833616, LOC103855793, LOC103869446, LOC103866152, LOC103855636, LOC103853997, LOC103847575, LOC103845252, TRNAS-CGA, LOC103851070, LOC103871838, LOC103850415, LOC103847090, LOC103848993, LOC103834790, LOC103856952, LOC103860480, LOC103874147,
LOC103831753, LOC103831694, LOC103844642, LOC103842244, LOC103865906, LOC103842707, LOC103850361, LOC103833892, LOC103842730, LOC103861776, LOC103834650, TRNAQ-UUG, LOC103863920, LOC103845413, LOC103842282, LOC103867135, LOC103871371, LOC103858739, LOC103853276, LOC103849864, LOC103863340, LOC103830178, LOC103852672, LOC103851028, LOC103842550,
LOC103857489, LOC103861618, LOC103862368, LOC103843670, LOC103864255, LOC103838956, LOC103855714, LOC103864688, LOC103873049, LOC103872938, LOC103830762, LOC103848947, LOC103843028, LOC103845700, LOC103838804, LOC103871833, LOC103847168, LOC103841080, LOC103832839, LOC103852343, LOC103865327, LOC103846753, LOC103830723, LOC103864215, LOC103834112,
LOC103838335, LOC103834253, LOC103856830, LOC103836729, LOC103838310, LOC103859688, LOC103849254, LOC103872855, LOC103831899, LOC103875055, LOC103866559, LOC103855817, LOC103857265, LOC103851253, LOC103840142, LOC103849195, LOC103870732, LOC103832118, LOC103863005, LOC103857179, LOC103848278, LOC103871856, LOC103868521, LOC103847980, LOC103842183,
LOC103849153, LOC103842248, LOC103875083, LOC103834625, LOC103870293, LOC103840724, LOC103866680, LOC103839639, LOC103848014, LOC103852584, LOC103847362, LOC103873337, LOC103843869, LOC103865681, LOC103871190, LOC103831868, LOC103846075, LOC103846520, LOC103847578, LOC103839188, LOC103837997, LOC103868160, LOC103831049, LOC103841150, LOC103865044,
LOC103839176, LOC103865320, LOC103861535, LOC103847417, LOC103840646, LOC103849040, LOC103869452, TRNAD-GUC, LOC103848533, LOC103872088, LOC103850533, LOC103842207, LOC103847558, TRNAS-UGA, LOC103833628, LOC103858066, LOC103833578, LOC103859835, LOC103869821, LOC103829456, LOC103872665, LOC103851412, LOC103859299, LOC103837369, LOC103840827,
LOC103837277, LOC103851385, LOC103859307, LOC103866241, LOC103862768, LOC103848730, LOC103851800, LOC103830895, LOC103855666, LOC103847087, LOC103869084, LOC103852792, LOC103872745, LOC103869238, LOC103841284, LOC103831287, LOC103862351, LOC103836506, LOC103866896, LOC103844801, LOC103854317, LOC103830860, LOC103846587, LOC103868987, LOC103832427,
LOC103856135, LOC103870184, LOC103837571, LOC103872442, LOC103841801, LOC103852811, LOC103837662, LOC103845706, LOC103874909, LOC103842641, LOC103836716, LOC103837509, LOC103834332, LOC103840397, LOC103861480, LOC103841612, LOC103842809, LOC103840618, LOC103846739, LOC103848634, LOC103831507, LOC103835821, LOC103851636, LOC103874423, LOC103851388,
LOC103857321, LOC103843674, LOC103862536, LOC103860330, LOC103846943, LOC103845772, LOC103857670, LOC103872195, LOC103860749, LOC103856741, LOC103846309, LOC103844739, LOC103867171, LOC103872635, LOC103861071, LOC103840219, LOC103853754, LOC103846374, LOC103859388, LOC103835352, LOC103868618, LOC103844070, LOC103870713, LOC103836159, LOC103850679,
LOC103845049, LOC103847411, LOC103866111, LOC103829164, LOC103831424, LOC103846141, LOC103849690, LOC103842785, LOC103830295, LOC103872306, TRNAS-AGA, LOC103845727, LOC103845897, LOC103834532, LOC103871000, LOC103862937, LOC103851297, LOC103843027, LOC103849289, LOC103850681, LOC103836202, LOC103873046, LOC103828393, LOC103829903, LOC103872740,
LOC103849753, LOC103861518, LOC103834465, LOC103872752, LOC103862568, LOC103870252, LOC103832466, LOC103864719, LOC103857342, LOC103838392, LOC103875226, LOC103869498, LOC103830397, LOC103841125, LOC103830938, LOC103867272, LOC103848476, LOC103870308, LOC103862326, LOC103844138, LOC103834207, LOC103871151, LOC103859212, LOC103848204, LOC103859331,
LOC103871109, LOC103851121, LOC103852275, LOC103842098, LOC103837106, LOC103869547, LOC103858675, LOC103840906, LOC103831849, LOC103859721, LOC103849767, LOC103841935, LOC103841707, LOC103866532, LOC103870424, LOC103852380, LOC103853337, TRNAA-AGC, LOC103871750, LOC103867755, LOC103836455, LOC103865626, LOC103828744, LOC103851210, LOC103843752,
LOC103851018, LOC103855656, LOC103863082, LOC103834183, LOC103844459, LOC103863807, LOC103869868, LOC103839688, LOC103830049, LOC103841665, LOC103860073, LOC103843209, LOC103843463, LOC103842200, LOC103852724, LOC103837741, LOC103873141, LOC103836520, LOC103870837, LOC103842290, LOC103853075, LOC103856430, LOC103857595, LOC103855847, LOC103862748,
LOC103855880, LOC103867308, LOC103846528, LOC103867243, LOC103848271, LOC103838099, LOC103832220, LOC103865165, LOC103856593, LOC103842151, LOC103833110, LOC103861568, LOC103863311, LOC103840138, LOC103830805, LOC103866374, LOC103851978, LOC103850344, LOC103867589, TRNAY-GUA, LOC103874118, LOC103837217, LOC103854496, LOC103846215, LOC103873902,
LOC103870596, LOC103840096, LOC103861347, LOC103850545, LOC103830987, LOC103863289, LOC103855275, LOC103839539, LOC103838263, LOC103844370, LOC103862775, LOC103845707, LOC103837738, LOC103838370, LOC103863746, LOC103831403, LOC103846258, LOC103864743, LOC103868110, LOC103845416, LOC103830467, LOC103837601, LOC103842416, LOC103843958, LOC103849980,
LOC103833388, LOC103835901, LOC103837192, LOC103845414, LOC103845271, LOC103844847, LOC103844794, LOC103872887, LOC103843172, LOC103858446, LOC103861747, LOC103866420, LOC103851333, LOC103860359, LOC103854921, LOC103838115, LOC103864943, LOC103855255, LOC103843815, LOC103853946, LOC103846211, LOC103873276, LOC103828914, LOC103873642, LOC103840170,
LOC103830832, LOC103857072, LOC103875031, LOC103842928, LOC103833420, LOC103858052, LOC103829046, LOC103874902, LOC103843376, LOC103830373, LOC103828093, LOC103870528, LOC103835694, LOC103869103, LOC103850356, LOC103829085, LOC103871591, LOC103871046, LOC103833663, LOC103841222, LOC103849810, LOC103827604, LOC103871868, LOC103874699, LOC103857279,
LOC103867637, LOC103851742, LOC103844113, LOC103864292, LOC103830032, LOC103865181, LOC103833979, LOC103858142, LOC103850920, LOC103860589, LOC103867082, LOC103843434, LOC103830450, LOC103871701, LOC103837476, LOC103840623, LOC103872315, LOC103874027, LOC103831704, LOC103864853, LOC103843771, LOC103862112, LOC103832764, LOC103840509, LOC103842474,
LOC103864796, LOC103860170, LOC103855051, LOC103828547, LOC103846060, LOC103834876, LOC103841367, LOC103865151, LOC103838639, LOC103854914, LOC103873171, LOC103844080, LOC103833667, LOC103865500, LOC103844595, LOC103855258, LOC103828558, LOC103853579, LOC103846153, LOC103835267, LOC103868736, LOC103853351, LOC103842458, LOC103870284, LOC103845454,
LOC103832873, LOC103829876, LOC103834700, LOC103858926, LOC103851114, LOC103850821, LOC103852855, LOC103862009, LOC103838684, LOC103853991, LOC103854694, LOC103844582, LOC103874343, LOC103835610, LOC103861685, LOC103868617, LOC103860778, LOC103866841, LOC103852532, LOC103871018, LOC103871655, LOC103847360, LOC103872124, LOC103832115, LOC103844198,
LOC103846859, LOC103844064, LOC103837477, LOC103841672, LOC103843649, LOC103828556, LOC103831756, LOC103836565, LOC103841454, LOC103835791, LOC103855358, LOC103837090, LOC103875075, LOC103850857, LOC103838817, LOC103861499, LOC103832089, LOC103844056, LOC103865457, LOC103871799, LOC103872221, LOC103845822, LOC103846022, LOC103861300, LOC103844770,
LOC103847524, LOC103844014, LOC103871373, LOC103827583, LOC103857402, LOC103830271, LOC103835161, LOC103846473, LOC103845193, LOC103842315, LOC103841511, LOC103835558, LOC103851066, LOC103859320, LOC103860657, LOC103833152, LOC103871886, LOC103842298, LOC103872390, LOC103850779, LOC103871618, LOC103870529, LOC103866783, LOC103837704, LOC103843497,
LOC103868936, LOC103864351, LOC103840966, LOC103864952, LOC103846972, LOC103843854, LOC103863504, LOC103866694, LOC103843180, LOC103872970, TRNAS-GCU, LOC103850677, LOC103841283, LOC103865395, LOC103831530, LOC103833938, LOC103844733, LOC103856528, LOC103839263, LOC103843715, LOC103831576, LOC103869409, LOC103834206, LOC103865747, LOC103849229,
LOC103855991, LOC103843560, LOC103868920, LOC103851006, LOC103845327, LOC103870597, LOC103869626, LOC103847307, LOC103855899, LOC103830579, LOC103831098, LOC103842954, LOC103853486, LOC103859086, LOC103856142, LOC103839174, LOC103835979, LOC103828023, LOC103866897, LOC103845554, LOC103860319, LOC103847227, LOC103860114, LOC103867919, LOC103849384,
LOC103841233, LOC103864288, LOC103868950, LOC103859319, LOC103854005, LOC103843519, LOC103827745, LOC103869265, LOC103830735, LOC103836060, LOC103872827, LOC103851524, LOC103832217, LOC103845226, LOC103870970, LOC103827735, LOC103832499, LOC103868607, LOC103863545, LOC103853240, LOC103870712, LOC103873641, LOC103832727, LOC103871284, LOC103857754,
LOC103829086, LOC103873878, LOC103874806, LOC103835935, LOC103848907, LOC103844015, LOC103852377, LOC103868731, LOC103870633, LOC103845710, LOC103863858, LOC103866362, LOC103830284, LOC103872590, LOC103848523, LOC103840067, LOC103852176, LOC103845310, LOC103850519, LOC103836377, LOC103857624, LOC103249150, LOC103853218, LOC103857063, LOC103850517,
LOC103862132, LOC103870302, LOC103866446, LOC103843720, LOC103872808, LOC103839511, LOC103874490, LOC103838295, LOC103844385, LOC103831978, LOC103856431, LOC103832446, LOC103832949, LOC103848033, LOC103849071, LOC103834150, LOC103868931, LOC103838240, LOC103829081, LOC103870307, LOC103840392, LOC103855111, LOC103859887, LOC103855172, LOC103868872,
LOC103834858, LOC103861234, LOC103835335, LOC103873563, LOC103837679, LOC103870063, LOC103842040, LOC103873417, LOC103844401, LOC103845918, LOC103873205, LOC103840000, LOC103856902, LOC103859028, LOC103836719, LOC103870088, LOC103863270, LOC103846389, LOC103873183, LOC103850180, LOC103867559, LOC103847942, LOC103866366, LOC103836892, LOC103841308,
LOC103831920, LOC103858470, LOC103840369, LOC103854862, LOC103869718, LOC103852481, LOC103832189, LOC103838164, LOC103866968, LOC103835303, LOC103829518, LOC103827840, LOC103864032, LOC103843681, LOC103864256, LOC103850105, LOC103874114, LOC103840974, LOC103829810, LOC103847662, LOC103867324, LOC103871082, LOC103864783, LOC103860907, LOC103871797,
LOC103846897, LOC103868049, LOC103874540, LOC103870223, LOC103853504, LOC103828733, LOC103852348, LOC103855285, LOC103842575, LOC103843447, LOC103853226, LOC103848884, LOC103852909, LOC103827608, LOC103873628, LOC103869709, LOC103839107, LOC103846400, LOC103833194, LOC103850158, LOC103829718, LOC103870468, LOC103827885, LOC103849823, LOC103871813,
LOC103848287, LOC103846342, LOC103851953, LOC103844368, LOC103865156, LOC103839780, LOC103846514, LOC103872766, LOC103828113, LOC103870376, LOC103874641, LOC103870682, LOC103831683, LOC103853330, LOC103830982, LOC103854821, LOC103839948, LOC103835933, LOC103846968, LOC103835177, LOC103837735, LOC103855268, LOC103859044, LOC103857165, LOC103861163,
LOC103858915, LOC103854464, LOC103853903, LOC103833222, LOC103857702, LOC103861038, LOC103844208, LOC103854705, LOC103850087, LOC103844391, LOC103843242, LOC103869480, LOC103868663, LOC103854111, LOC103846289, LOC103873863, LOC103865588, LOC103845071, LOC103840023, LOC103847123, LOC103838669, TRNAG-UCC, LOC103871093, LOC103837610, LOC103856461,
LOC103862172, LOC103872909, LOC103828453, LOC103859057, LOC103872468, LOC103855123, LOC103835855, LOC103864425, LOC103866118, LOC103829200, LOC103872985, LOC103832504, LOC103864177, LOC103847055, LOC103845511, LOC103837413, LOC103836946, LOC103844512, LOC103837367, LOC103874586, LOC103869490, LOC103835683, LOC103837479, LOC103860826, LOC103849827,
LOC103872090, LOC103869427, LOC103846403, LOC103864373, LOC103868195, LOC103864854, LOC103858127, LOC103853469, LOC103874059, LOC103875259, LOC103843424, LOC103851725, LOC103861699, LOC103867765, LOC103872477, LOC103841572, LOC103842759, LOC103833848, TRNAR-CCU, LOC103850296, LOC103868757, LOC103859417, LOC103855124, LOC103864885, LOC103842716,
LOC103845047, LOC103851991, LOC103874418, LOC103854213, LOC103835203, LOC103868719, LOC103858836, LOC103827600, LOC103873036, LOC103868377, LOC103861889, LOC103866326, LOC103868571, LOC103844019, LOC103874510, LOC103868259, LOC103866950, LOC103833805, LOC103859132, LOC103867058, LOC103859268, LOC103857555, LOC103856120, LOC103855214, LOC103861382,
LOC103855860, LOC103836951, LOC103829091, LOC103872137, LOC103829125, LOC103850966, LOC103873418, LOC103830370, LOC103838502, LOC103828885, LOC103861107, LOC103846676, LOC103859208, LOC103839892, LOC103862969, LOC103833290, LOC103836876, LOC103862425, LOC103843157, LOC103830386, LOC103854303, LOC103827831, LOC103855011, LOC103851319, LOC103837140,
LOC103847244, LOC103841081, LOC103860037, LOC103874132, LOC103845166, LOC103841647, LOC103854850, LOC103836686, LOC103840474, LOC103857685, LOC103868691, LOC103844776, LOC103833005, LOC103862769, LOC103854114, LOC103843280, LOC103844152, LOC103851754, LOC103859302, LOC103841652, LOC103849359, LOC103838204, LOC103858415, LOC103854203, LOC103842082,
LOC103864252, LOC103867212, LOC103851431, LOC103843914, LOC103828831, TRNAE-CUC, LOC103845181, LOC103858508, LOC103855651, LOC103832530, LOC103871349, LOC103845867, LOC103867877, LOC103865544, LOC103859195, LOC103857222, LOC103838090, LOC103871823, LOC103857012, LOC103860955, LOC103872208, LOC103838652, LOC103842348, LOC103868307, LOC103839198,
LOC103840585, LOC103842499, LOC103861084, LOC103843819, LOC103869918, LOC103865484, LOC103874938, LOC103838288, LOC103833190, LOC103854781, LOC103870023, LOC103856694, LOC103831508, LOC103829425, LOC103874255, LOC103836508, LOC103862001, LOC103859435, LOC103828655, LOC103853457, LOC103871024, LOC103873754, LOC103846099, LOC103849104, LOC103863808,
LOC103865085, TRNAT-AGU, LOC103829825, LOC103872393, LOC103875289, LOC103843432, LOC103828051, LOC103849296, LOC103835566, LOC103834192, LOC103870102, LOC103835849, LOC103832815, LOC103835917, LOC103860539, LOC103832776, LOC103840641, LOC103850318, LOC103861619, TRNAK-UUU, LOC103843598, LOC103864840, LOC103830872, LOC103839241, TRNAC-GCA,
LOC103833675, LOC103856810, LOC103832712, LOC103851973, LOC103859410, LOC103851458, LOC103840678, LOC103865927, LOC103852171, LOC103841843, LOC103863425, LOC103855542, LOC103830685, LOC103828504, LOC103856493, LOC103871626, LOC103860528, LOC103856750, LOC103866238, LOC103869034, LOC103862248, LOC103831867, LOC103829928, LOC103855099, LOC103855522
